Styrene degradation - Geobacillus lituanicus
KEGG pathway gli00643
Organism: Geobacillus lituanicus (Prokaryotes > Bacteria > Bacilli > Geobacillus)
The steps and any description are KEGG's general ones. This genome's genes are matched to them by orthology.
Class: Metabolism > Xenobiotics biodegradation and metabolism

Reactions:
Acrylamide => Acrylic acid. Acrylic acid + Ammonia <=> Acrylamide + H2O (R05551, EC 3.5.1.4). Catalysed by amidase: GLN3_04255.
2-Phenylacetamide => Phenylacetic acid. 2-Phenylacetamide + H2O <=> Phenylacetic acid + Ammonia (R02540, EC 3.5.1.4). Catalysed by amidase: GLN3_04255.
